L-methionine biosynthesis via salvage pathway in Martinezella miluonensis

Class: Amino-acid biosynthesis. Proteins placed by automatic annotation (unreviewed entries).

Sub-pathway: L-methionine from S-methyl-5-thio-alpha-D-ribose 1-phosphate
Step 1 of 6: S-methyl-5-thioribose-1-phosphate isomerase (EC 5.3.1.23). Genes: mtnA (GA0061102_10116, A0A1C3VC26)
  5-(methylsulfanyl)-alpha-D-ribose 1-phosphate = 5-(methylsulfanyl)-D-ribulose 1-phosphate [RHEA:19989]
  5-deoxy-alpha-D-ribose 1-phosphate = 5-deoxy-D-ribulose 1-phosphate [RHEA:61296]
